Organism: Profundibacter amoris BAR1, genome GCF_003544895.1 (Alphaproteobacteria); 6 of 6 orthologous groups of one pathway present.

- GdhA, Glutamate dehydrogenase (COG0334; EC 1.4.1.2;EC 1.4.1.4): BAR1_RS10635 (WP_118944438.1, 476 aa)
- GlnA, Glutamine synthetase (COG0174; EC 6.3.1.2): BAR1_RS03785 (WP_118941786.1, 453 aa), BAR1_RS03795 (WP_118941788.1, 437 aa), BAR1_RS04070 (WP_118941837.1, 453 aa), BAR1_RS06265 (WP_118942230.1, 468 aa), BAR1_RS12025 (WP_118943242.1, 430 aa), BAR1_RS12125 (WP_118943259.1, 436 aa)
- GltB1, Glutamate synthase domain 1 (COG0067; EC 1.4.1.13): BAR1_RS01905 (WP_118941452.1, 1510 aa), BAR1_RS12110 (WP_118943256.1, 300 aa)
- GltB2, Glutamate synthase domain 2 (COG0069; EC 1.4.1.13): BAR1_RS01905 (WP_118941452.1, 1510 aa), BAR1_RS12120 (WP_118943258.1, 443 aa)
- GltB3, Glutamate synthase domain 3 (COG0070; EC 1.4.1.13): BAR1_RS01905 (WP_118941452.1, 1510 aa), BAR1_RS12115 (WP_118943257.1, 227 aa)
- GltD, NADPH-dependent glutamate synthase small chain (COG0493; EC 1.4.1.13): BAR1_RS01890 (WP_118941449.1, 477 aa), BAR1_RS04240 (WP_118944338.1, 444 aa), BAR1_RS04795 (WP_118941964.1, 641 aa), BAR1_RS11895 (WP_118943217.1, 603 aa), BAR1_RS16690 (WP_118944078.1, 676 aa)

Pathway or system: Glutamine biosynthesis.
